Propanoate metabolism in Octadecabacter antarcticus 307
Subsystem of Path2Models BMID000000142220, a genome-scale metabolic model of Octadecabacter antarcticus 307. It holds 20 reactions and 25 genes.
The model assigns no subsystems; reactions are grouped by the KEGG pathway of their KEGG reaction, so a group may be only a fragment of its pathway. Arrows are two-way because the pipeline did not curate directions.

1. Acetyl-CoA:acetyl-CoA C-acetyltransferase (MNXR341_i), EC 2.3.1.16, 2.3.1.9
   CoA + acetoacetyl-CoA(4-) <=> 2 acetyl-CoA(4-)  (intracellular)
   Genes: OAN307_c01600 or OAN307_c07960 or OAN307_c33950 or OAN307_c36920 or OAN307_c47790
   KEGG R00238

2. malonyl-CoA carboxy-lyase (acetyl-CoA-forming) (MNXR3439_i), EC 4.1.1.9
   H(+) + malonyl-CoA(5-) <=> CO(2) + acetyl-CoA(4-)  (intracellular)
   Genes: OAN307_c32100
   KEGG R00233

3. 3-Oxopropanoate:NAD+ oxidoreductase (decarboxylating, CoA-acetylating) (MNXR3607_i), EC 1.2.1.-, 1.2.1.18, 1.2.1.27
   CoA + 3-oxopropanoate + NAD(+) <=> NADH(2-) + CO(2) + acetyl-CoA(4-)  (intracellular)
   Genes: OAN307_c28490
   KEGG R00705

4. 3-Oxopropanoate:NADP+ oxidoreductase (decarboxylating, CoA-acetylating) (MNXR5704_i), EC 1.2.1.-, 1.2.1.18
   CO(2) + acetyl-CoA(4-) + NADPH <=> CoA + 3-oxopropanoate + NADP(+)  (intracellular)
   Genes: OAN307_c28490
   KEGG R00706

5. L-Alanine:3-oxopropanoate aminotransferase (MNXR738_i), EC 2.6.1.18
   3-oxopropanoate + L-alanine zwitterion <=> beta-alanine zwitterion + pyruvate  (intracellular)
   Genes: OAN307_c05480 or OAN307_c07840
   KEGG R00907

6. beta-alanine:2-oxoglutarate aminotransferase (MNXR32735_i), EC 2.6.1.19, 2.6.1.55
   3-oxopropanoate + L-glutamate <=> beta-alanine zwitterion + 2-oxoglutarate  (intracellular)
   Genes: OAN307_c07840 or OAN307_c05480
   KEGG R00908

7. 3-oxopropanoate:NADP+ oxidoreductase (CoA-malonylating) (MNXR8994_i), EC 1.2.1.-, 1.2.1.18, 1.2.1.75
   H(+) + malonyl-CoA(5-) + NADPH <=> CoA + 3-oxopropanoate + NADP(+)  (intracellular)
   Genes: OAN307_c28490
   KEGG R00740

8. Acetyl-CoA:carbon-dioxide ligase (ADP-forming) (MNXR358_i), EC 6.4.1.2
   H(+) + malonyl-CoA(5-) + ADP + phosphate <=> acetyl-CoA(4-) + ATP + bicarbonate  (intracellular)
   Genes: OAN307_c02210 or OAN307_c04970 or OAN307_c07780 or OAN307_c12740 or OAN307_c12750
   KEGG R00742

9. Propanoyl-CoA:carbon-dioxide ligase (ADP-forming) (MNXR4384_i), EC 6.4.1.3
   H(+) + (S)-methylmalonyl-CoA(5-) + ADP + phosphate <=> ATP + bicarbonate + propionyl-CoA(4-)  (intracellular)
   Genes: OAN307_c11430 or OAN307_c11470
   KEGG R01859

10. (S)-Methylmalonate semialdehyde:NAD+ oxidoreductase (CoA-propanoylating) (MNXR3609_i), EC 1.2.1.27
   CoA + NAD(+) + (S)-methylmalonate semialdehyde <=> NADH(2-) + CO(2) + propionyl-CoA(4-)  (intracellular)
   Genes: OAN307_c28490
   KEGG R00935

11. 3-Oxopropanoate:NAD+ oxidoreductase (decarboxylating, CoA-acetylating) (MNXR15324_i), EC 1.2.1.18
   H(+) + NADH(2-) + (R)-methylmalonyl-CoA(5-) <=> CoA + NAD(+) + (S)-methylmalonate semialdehyde  (intracellular)
   Genes: OAN307_c28490
   KEGG R03381

12. propanoyl-CoA:phosphate propanoyltransferase (MNXR4501_i), EC 2.3.1.8, 2.3.1.n10
   CoA + propanoyl phosphate <=> propionyl-CoA(4-) + phosphate  (intracellular)
   Genes: OAN307_c06230
   KEGG R00921

13. Propionyladenylate:CoA propionyltransferase (MNXR5630_i), EC 6.2.1.1, 6.2.1.17
   H(+) + AMP + propionyl-CoA(4-) <=> CoA + propanoyl-AMP(1-)  (intracellular)
   Genes: OAN307_c37100 or OAN307_c12770
   KEGG R00926

14. ATP:propanoate adenylyltransferase (MNXR5887_i), EC 2.8.3.1, 6.2.1.1, 6.2.1.17
   H(+) + ATP + propionate <=> diphosphate(3-) + propanoyl-AMP(1-)  (intracellular)
   Genes: OAN307_c37100 or OAN307_c12770
   KEGG R01354

15. 3-Hydroxypropionyl-CoA hydro-lyase (MNXR4458_i), EC 4.2.1.116, 4.2.1.17
   H2O + acryloyl-CoA(4-) <=> 3-hydroxypropanoyl-CoA(4-)  (intracellular)
   Genes: OAN307_c36930
   KEGG R03045

16. ATP:propanoate phosphotransferase (MNXR4375_i), EC 2.7.2.1, 2.7.2.15
   ATP + propionate <=> propanoyl phosphate + ADP  (intracellular)
   Genes: OAN307_c06220
   KEGG R01353

17. Succinate:CoA ligase (ADP-forming) (MNXR4958_i), EC 6.2.1.4, 6.2.1.5
   ADP + phosphate + succinyl-CoA(5-) <=> CoA + succinate(2-) + ATP  (intracellular)
   Genes: OAN307_c41560 or OAN307_c41580
   KEGG R00405

18. Succinate:CoA ligase (GDP-forming) (MNXR55927_i), EC 6.2.1.4
   H(+) + CoA + succinate(2-) + GTP <=> GDP(2-) + phosphate + succinyl-CoA(5-)  (intracellular)
   Genes: OAN307_c41560 or OAN307_c41580
   KEGG R00432

19. (R)-Methylmalonyl-CoA CoA-carbonylmutase (MNXR3604_i), EC 5.4.99.2
   succinyl-CoA(5-) <=> (R)-methylmalonyl-CoA(5-)  (intracellular)
   Genes: OAN307_c11500
   KEGG R00833

20. Methylmalonyl-CoA epimerase (MNXR3601_i), EC 5.1.99.1
   (R)-methylmalonyl-CoA(5-) <=> (S)-methylmalonyl-CoA(5-)  (intracellular)
   Genes: OAN307_c10010
   KEGG R02765